L-glutamate degradation I

Organism: Miscanthus sinensis
Source: MsinensisCyc enzyme list, placed on PMN pathways by enzyme name (computationally predicted pathway/genome database)

Reactions in order:
1. L-glutamate + H2O + NAD+ => 2-oxoglutarate + ammonium + NADH + H+ (EC 1.4.1.2; GLUTAMATE-DEHYDROGENASE-RXN)
   enzyme: NAD-dependent glutamate dehydrogenase, encoded by Misin02G036100

Genes (1): Misin02G036100

Identifier: GLUTAMATE-DEG1-PWY
Synonyms: GDH shunt
Pathway class: L-glutamate Degradation
Evidence in the reference record: computational

Summary (from the reference record of this pathway):
Plants have evolved to capture available carbon and nitrogen and to maintain the balance of the two to meet different needs of cells for carbon and nitrogen compounds. The ammonia assimilation cycle, involving glutamine synthetase and glutamate synthase, and the glutamate dehydrogenase shunt (GDH shunt) play important roles in the maintenance of carbon and nitrogen balance. The former stores extra nitrogen in the form of glutamate, the latter returns carbons in the amino acid back to carbon metabolism. Under severe carbon shortage conditions, glutamate is converted to 2-oxoglutarate via the GDH shunt. 2-oxoglutarate then enters the TCA cycle and carbon metabolism. Plants lacking the capability of operating the GDH shunt, such as the glutamate dehydrogenase null mutants, have inhibited growth, especially under stress when carbon metabolism is in intense demand[PMID 8643469]. The GDH shunt is also thought to provide a means in maintaining the internal glutamate concentration which was shown remarkably constant in Arabidopsis leaves. The only enzyme involved in the GDH shunt, glutamate dehydrogenase, is NADH-dependent and is located in the mitochondria.
